asgrl2
Organism: Danio rerio

Receptors in cell-cell communication lists:
csmd2: listed by CellChatDB; CD23 signalling; cell-cell contact; PMID 16785534
itgam+itgb2: listed by CellChatDB; CD23 signalling; cell-cell contact; PMID 7621072